L-tryptophan biosynthesis in Pseudovibrio exalbescens

Class: Amino-acid biosynthesis. Proteins placed by automatic annotation (unreviewed entries).

Sub-pathway: L-tryptophan from chorismate
Step 1 of 5: anthranilate synthase (EC 4.1.3.27). Genes: A3843_15745 (A0A1U7JEJ3)
  chorismate + L-glutamine = anthranilate + pyruvate + L-glutamate + H(+) [RHEA:21732]
Step 2 of 5: anthranilate phosphoribosyltransferase (EC 2.4.2.18). Genes: trpD (A3843_12860, A0A1U7JFP7)
  N-(5-phospho-beta-D-ribosyl)anthranilate + diphosphate = 5-phospho-alpha-D-ribose 1-diphosphate + anthranilate [RHEA:11768]
Step 3 of 5: phosphoribosylanthranilate isomerase (EC 5.3.1.24). Genes: trpF (A3843_07210, A0A1U7JHN5), trpF (A3843_09385, A0A1U7JIK2)
  N-(5-phospho-beta-D-ribosyl)anthranilate = 1-(2-carboxyphenylamino)-1-deoxy-D-ribulose 5-phosphate [RHEA:21540]
Step 4 of 5: indole-3-glycerol-phosphate synthase (EC 4.1.1.48). Genes: trpC (A3843_12865, A0A1U7JFI9)
  1-(2-carboxyphenylamino)-1-deoxy-D-ribulose 5-phosphate + H(+) = (1S,2R)-1-C-(indol-3-yl)glycerol 3-phosphate + CO2 + H2O [RHEA:23476]
Step 5 of 5: tryptophan synthase (EC 4.2.1.20). Genes: trpB (A3843_15155, A0A1U7JES9), trpA (A3843_09290, A0A1U7JIQ0), trpB (A3843_09390, A0A1U7JIU9)
  (1S,2R)-1-C-(indol-3-yl)glycerol 3-phosphate + L-serine = D-glyceraldehyde 3-phosphate + L-tryptophan + H2O [RHEA:10532]
